Pathway: Sphingolipid metabolism - Cryptomeria japonica (Japanese cedar)
KEGG pathway cjf00600
Organism: Cryptomeria japonica (Japanese cedar) (Eukaryotes > Plants > other Seed plants > Cypress family)
Projected from a reference pathway through KEGG orthologs, so not all of it need apply to this organism.
Class: Metabolism > Lipid metabolism

## Sphingosine biosynthesis (module M00099, complete in this genome)
(1) Palmitoyl-CoA => 3-Dehydrosphinganine. Reaction R01281. No gene is listed for this step.
(2) 3-Dehydrosphinganine => Sphinganine. Reaction R02978. No gene is listed for this step.
(3) Sphinganine => Dihydroceramide. Acyl-CoA + Sphinganine <=> CoA + Dihydroceramide (R06517, EC 2.3.1.291). Catalysed by ceramide synthase: 131048311.
(4) Dihydroceramide => N-Acylsphingosine. Dihydroceramide + 2 Ferrocytochrome b5 + Oxygen + 2 H+ <=> N-Acylsphingosine + 2 Ferricytochrome b5 + 2 H2O (R06519, EC 1.14.19.17). Catalysed by sphingolipid 4-desaturase/C4-monooxygenase: 131059715.
(5) N-Acylsphingosine => Sphingosine. N-Acylsphingosine + H2O <=> Fatty acid + Sphingosine (R01494, EC 3.5.1.23). Catalysed by neutral ceramidase: 131033690.

## Sphingosine degradation (module M00100, complete in this genome)
(1) Sphingosine => Sphingosine 1-phosphate. Sphingosine + ATP <=> Sphingosine 1-phosphate + ADP (R01926, EC 2.7.1.91). Catalysed by sphingosine kinase: 131039851.
(2) Sphingosine 1-phosphate => Ethanolamine phosphate. Sphingosine 1-phosphate <=> Ethanolamine phosphate + Hexadecenal (R06516, EC 4.1.2.27). Catalysed by sphinganine-1-phosphate aldolase: 131029715.

## Further reactions
Dihydroceramide => Sphinganine. Dihydroceramide + H2O <=> Fatty acid + Sphinganine (R06518, EC 3.5.1.23). Catalysed by dihydroceramidase: 131028177; neutral ceramidase: 131033690.
Sphinganine => Sphinganine 1-phosphate. ATP + Sphinganine <=> ADP + Sphinganine 1-phosphate (R02976, EC 2.7.1.91). Catalysed by sphingosine kinase: 131039851.
Sphinganine 1-phosphate => Ethanolamine phosphate. Sphinganine 1-phosphate <=> Ethanolamine phosphate + Hexadecanal (R02464, EC 4.1.2.27). Catalysed by sphinganine-1-phosphate aldolase: 131029715.
Phytoceramide => Phytosphingosine. Phytoceramide + H2O <=> Fatty acid + Phytosphingosine (R06528, EC 3.5.1.23). Catalysed by neutral ceramidase: 131033690.
N-Acylsphingosine => Ceramide 1-phosphate. ATP + N-Acylsphingosine <=> ADP + Ceramide 1-phosphate (R01495, EC 2.7.1.138). Catalysed by ceramide kinase: 131069604.
N-Acylsphingosine => Ceramide phosphoethanolamine. Phosphatidylethanolamine + N-Acylsphingosine <=> Ceramide phosphoethanolamine + 1,2-Diacyl-sn-glycerol (R13541, EC 2.7.8.48). Catalysed by ceramide phosphoethanolamine synthase / phosphatidylethanolamine phospholipase C: 131044306.
Digalactosylceramide => Galactosylceramide. Digalactosylceramide + H2O <=> Galactosylceramide + D-Galactose (R04019, EC 3.2.1.22). Catalysed by alpha-galactosidase: 131037974, 131046167, 131046203, 131050182, 131067287, 131075448.
Sphingosine => N-Acylsphingosine. Acyl-CoA + Sphingosine <=> CoA + N-Acylsphingosine (R01496, EC 2.3.1.291). Catalysed by ceramide synthase: 131048311.
Lactosylceramide => Glucosylceramide. Lactosylceramide + H2O <=> Glucosylceramide + D-Galactose (R03355, EC 3.2.1.23). Catalysed by beta-galactosidase: 131060759; beta-galactosidase: 131029002.
Gangliotriaosylceramide-II3 sulfate => Lactosylceramide sulfate. Gangliotriaosylceramide-II3 sulfate + H2O <=> Lactosylceramide sulfate + N-Acetyl-D-galactosamine (R12963, EC 3.2.1.52). Catalysed by hexosaminidase: 131053523, 131065635.
Globoside => alpha-D-Galactosyl-(1->4)-beta-D-galactosyl-(1->4)-beta-D-glucosyl-(1<->1)-ceramide. alpha-D-Galactosyl-(1->4)-beta-D-galactosyl-(1->4)-beta-D-glucosyl-(1<->1)-ceramide + N-Acetyl-D-galactosamine <=> Globoside + H2O (R04184, EC 3.2.1.52). Catalysed by hexosaminidase: 131053523, 131065635.
alpha-D-Galactosyl-(1->4)-beta-D-galactosyl-(1->4)-beta-D-glucosyl-(1<->1)-ceramide => Lactosylceramide. alpha-D-Galactosyl-(1->4)-beta-D-galactosyl-(1->4)-beta-D-glucosyl-(1<->1)-ceramide + H2O <=> D-Galactose + Lactosylceramide (R03618, EC 3.2.1.22). Catalysed by alpha-galactosidase: 131037974, 131046167, 131046203, 131050182, 131067287, 131075448.
D-Galactosyl-N-acetyl-D-galactosaminyl-(N-acetylneuraminyl)-D-galactosyl-D-glucosylceramide => N-Acetyl-D-galactosaminyl-(N-acetylneuraminyl)-D-galactosyl-D-glucosylceramide. D-Galactosyl-N-acetyl-D-galactosaminyl-(N-acetylneuraminyl)-D-galactosyl-D-glucosylceramide + H2O <=> N-Acetyl-D-galactosaminyl-(N-acetylneuraminyl)-D-galactosyl-D-glucosylceramide + D-Galactose (R04633, EC 3.2.1.23). Catalysed by beta-galactosidase: 131029002.
N-Acetyl-D-galactosaminyl-(N-acetylneuraminyl)-D-galactosyl-D-glucosylceramide => GM3. N-Acetyl-D-galactosaminyl-(N-acetylneuraminyl)-D-galactosyl-D-glucosylceramide + H2O <=> GM3 + N-Acetyl-D-galactosamine (R04586, EC 3.2.1.52). Catalysed by hexosaminidase: 131053523, 131065635.
GA1 => GA2. GA1 + H2O <=> GA2 + D-Galactose (R05112, EC 3.2.1.23). Catalysed by beta-galactosidase: 131029002.
GA2 => Lactosylceramide. GA2 + H2O <=> Lactosylceramide + N-Acetyl-D-galactosamine (R03492, EC 3.2.1.52). Catalysed by hexosaminidase: 131053523, 131065635.

## Other genes on the map
131027599: saposin [K12382]

## Modules complete in this genome
Sphingosine biosynthesis (M00099)
Sphingosine degradation (M00100)
Ceramide biosynthesis (M00094)
